ecModel (Yeast-Species-GEMs, ec_Tetrapisispora_phaffii_GEM): Fatty acid biosynthesis
Organism: Tetrapisispora phaffii
60 reactions and 13 genes.

- acetyl-CoA + ATP + bicarbonate → ADP + H+ + malonyl-CoA + phosphate in the mitochondrion. acetyl-Coa carboxylase (EC 6.3.4.14, 6.4.1.2), encoded by HFA1.
- malonyl-CoA + ACP1 → carboxyacetyl-ACP + CoA in the mitochondrion. malonyl-CoA-ACP transacylase (EC 2.3.1.39), encoded by ACP1 and MCT1.
- acetyl-ACP + carboxyacetyl-ACP + H+ → CO2 + ACP1 + acetoacetyl-ACP in the mitochondrion. B-ketoacyl-ACP synthase (acetoacetyl-ACP) (EC 2.3.1.41), encoded by CEM1 and ACP1.
- H+ + NADPH + acetoacetyl-ACP → NADP(+) + 3-hydroxybutanoyl-ACP in the mitochondrion. 3-oxoacyl-ACP reductase (3-hydroxybutanoyl-ACP) (EC 1.1.1.100), encoded by OAR1.
- carboxyacetyl-ACP + H+ + butanoyl-ACP → CO2 + ACP1 + 3-oxo-hexanoyl-ACP in the mitochondrion. B-ketoacyl-ACP synthase (3-oxo-hexanoyl-ACP) (EC 2.3.1.41), encoded by CEM1 and ACP1.
- H+ + NADPH + 3-oxo-hexanoyl-ACP → NADP(+) + 3-hydroxyhexanoyl-ACP in the mitochondrion. 3-oxoacyl-ACP reductase (3-hydroxyhexanoyl-ACP) (EC 1.1.1.100), encoded by OAR1.
- carboxyacetyl-ACP + H+ + hexanoyl-ACP → CO2 + ACP1 + 3-oxo-octanoyl-ACP in the mitochondrion. B-ketoacyl-ACP synthase (3-oxo-octanoyl-ACP) (EC 2.3.1.41), encoded by CEM1 and ACP1.
- H+ + NADPH + 3-oxo-octanoyl-ACP → NADP(+) + 3-hydroxyoctanoyl-ACP in the mitochondrion. 3-oxoacyl-ACP reductase (3-hydroxyoctanoyl-ACP) (EC 1.1.1.100), encoded by OAR1.
- carboxyacetyl-ACP + CoA → malonyl-CoA + ACP1 in the mitochondrion. malonyl-CoA-ACP transacylase (reversible) (EC 2.3.1.39), encoded by ACP1 and MCT1.
- acetyl-CoA + ATP + bicarbonate → ADP + H+ + malonyl-CoA + phosphate in the cytoplasm. acetyl-CoA carboxylase, reaction (EC 6.3.4.14), encoded by BPL1 and ACC1.
- acetyl-CoA + 21 H+ + 7 malonyl-CoA + 14 NADPH + 2.3148e-06 prot_G8BPE5 + 2.3148e-06 prot_G8BX87 → 7 CO2 + 7 CoA + 7 H2O + 14 NADP(+) + palmitoyl-CoA in the cytoplasm. fatty-acyl-CoA synthase (n-C16:0CoA) (No1), encoded by FAS1 and FAS2.
- acetyl-CoA + 24 H+ + 8 malonyl-CoA + 16 NADPH + 2.3148e-06 prot_G8BPE5 + 2.3148e-06 prot_G8BX87 → 8 CO2 + 8 CoA + 8 H2O + 16 NADP(+) + stearoyl-CoA in the cytoplasm. fatty-acyl-CoA synthase (n-C18:0CoA) (No1), encoded by FAS1 and FAS2.
- ATP + CoA + decanoate → AMP + decanoyl-CoA + diphosphate in the peroxisome. fatty-acid--CoA ligase (decanoate) (EC 6.2.1.3), encoded by FAA2.
- AMP + decanoyl-CoA + diphosphate → ATP + CoA + decanoate in the peroxisome. fatty-acid--CoA ligase (decanoate) (reversible) (EC 6.2.1.3), encoded by FAA2.
- ATP + CoA + laurate → AMP + diphosphate + lauroyl-CoA in the peroxisome. fatty-acid--CoA ligase (dodecanoate) (EC 6.2.1.3), encoded by FAA2.
- AMP + diphosphate + lauroyl-CoA → ATP + CoA + laurate in the peroxisome. fatty-acid--CoA ligase (dodecanoate) (reversible) (EC 6.2.1.3), encoded by FAA2.
- ATP + CoA + palmitate → AMP + diphosphate + palmitoyl-CoA in the peroxisome. fatty-acid--CoA ligase (hexadecanoate) (EC 6.2.1.3), encoded by FAA2.
- AMP + diphosphate + palmitoyl-CoA → ATP + CoA + palmitate in the peroxisome. fatty-acid--CoA ligase (hexadecanoate) (reversible) (EC 6.2.1.3), encoded by FAA2.
- ATP + CoA + octanoate → AMP + diphosphate + octanoyl-CoA in the peroxisome. fatty-acid--CoA ligase (octanoate) (EC 6.2.1.3), encoded by FAA2.
- AMP + diphosphate + octanoyl-CoA → ATP + CoA + octanoate in the peroxisome. fatty-acid--CoA ligase (octanoate) (reversible) (EC 6.2.1.3), encoded by FAA2.
- ATP + CoA + myristate → AMP + diphosphate + myristoyl-CoA in the peroxisome. fatty-acid--CoA ligase (tetradecanoate) (EC 6.2.1.3), encoded by FAA2.
- AMP + diphosphate + myristoyl-CoA → ATP + CoA + myristate in the peroxisome. fatty-acid--CoA ligase (tetradecanoate) (reversible) (EC 6.2.1.3), encoded by FAA2.
- CoA + ATP + laurate → lauroyl-CoA + AMP + diphosphate in the endoplasmic reticulum membrane. fatty-acid--CoA ligase (dodecanoate), ER membrane (EC 6.2.1.3), encoded by FAA1.
- lauroyl-CoA + AMP + diphosphate → CoA + ATP + laurate in the endoplasmic reticulum membrane. fatty-acid--CoA ligase (dodecanoate), ER membrane (reversible) (EC 6.2.1.3), encoded by FAA1.
- CoA + ATP + myristate → myristoyl-CoA + AMP + diphosphate in the endoplasmic reticulum membrane. fatty-acid--CoA ligase (tetradecanoate), ER membrane (EC 6.2.1.3), encoded by FAA4 or FAA1.
- myristoyl-CoA + AMP + diphosphate → CoA + ATP + myristate in the endoplasmic reticulum membrane. fatty-acid--CoA ligase (tetradecanoate), ER membrane (reversible) (EC 6.2.1.3), encoded by FAA4 or FAA1.
- CoA + ATP + palmitate → palmitoyl-CoA + AMP + diphosphate in the endoplasmic reticulum membrane. fatty-acid--CoA ligase (hexadecanoate), ER membrane (EC 6.2.1.3), encoded by FAA4 or FAA1.
- palmitoyl-CoA + AMP + diphosphate → CoA + ATP + palmitate in the endoplasmic reticulum membrane. fatty-acid--CoA ligase (hexadecanoate), ER membrane (reversible) (EC 6.2.1.3), encoded by FAA4 or FAA1.
- CoA + ATP + palmitoleate → palmitoleoyl-CoA(4-) + AMP + diphosphate in the endoplasmic reticulum membrane. fatty-acid--CoA ligase (hexadecenoate), ER membrane (EC 6.2.1.3), encoded by FAA4 or FAA1.
- palmitoleoyl-CoA(4-) + AMP + diphosphate → CoA + ATP + palmitoleate in the endoplasmic reticulum membrane. fatty-acid--CoA ligase (hexadecenoate), ER membrane (reversible) (EC 6.2.1.3), encoded by FAA4 or FAA1.
- CoA + ATP + stearate → stearoyl-CoA + AMP + diphosphate in the endoplasmic reticulum membrane. fatty-acid--CoA ligase (octadecanoate), ER membrane (EC 6.2.1.3), encoded by FAA4 or FAA1.
- stearoyl-CoA + AMP + diphosphate → CoA + ATP + stearate in the endoplasmic reticulum membrane. fatty-acid--CoA ligase (octadecanoate), ER membrane (reversible) (EC 6.2.1.3), encoded by FAA4 or FAA1.
- CoA + ATP + oleate → oleoyl-CoA + AMP + diphosphate in the endoplasmic reticulum membrane. fatty-acid--CoA ligase (octadecenoate), ER membrane (EC 6.2.1.3), encoded by FAA4 or FAA1.
- oleoyl-CoA + AMP + diphosphate → CoA + ATP + oleate in the endoplasmic reticulum membrane. fatty-acid--CoA ligase (octadecenoate), ER membrane (reversible) (EC 6.2.1.3), encoded by FAA4 or FAA1.
- CoA + ATP + laurate → diphosphate + AMP + lauroyl-CoA in the lipid particle. fatty-acid--CoA ligase (dodecanoate), lipid particle (EC 6.2.1.3), encoded by FAA1.
- diphosphate + AMP + lauroyl-CoA → CoA + ATP + laurate in the lipid particle. fatty-acid--CoA ligase (dodecanoate), lipid particle (reversible) (EC 6.2.1.3), encoded by FAA1.
- CoA + ATP + myristate → diphosphate + AMP + myristoyl-CoA in the lipid particle. fatty-acid--CoA ligase (tetradecanoate), lipid particle (EC 6.2.1.3), encoded by FAA4 or FAA1.
- diphosphate + AMP + myristoyl-CoA → CoA + ATP + myristate in the lipid particle. fatty-acid--CoA ligase (tetradecanoate), lipid particle (reversible) (EC 6.2.1.3), encoded by FAA4 or FAA1.
- CoA + ATP + palmitate → diphosphate + AMP + palmitoyl-CoA in the lipid particle. fatty-acid--CoA ligase (hexadecanoate), lipid particle (EC 6.2.1.3), encoded by FAA4 or FAA1.
- diphosphate + AMP + palmitoyl-CoA → CoA + ATP + palmitate in the lipid particle. fatty-acid--CoA ligase (hexadecanoate), lipid particle (reversible) (EC 6.2.1.3), encoded by FAA4 or FAA1.
- CoA + ATP + palmitoleate → diphosphate + AMP + palmitoleoyl-CoA(4-) in the lipid particle. fatty-acid--CoA ligase (hexadecenoate), lipid particle (EC 6.2.1.3), encoded by FAA4 or FAA1.
- diphosphate + AMP + palmitoleoyl-CoA(4-) → CoA + ATP + palmitoleate in the lipid particle. fatty-acid--CoA ligase (hexadecenoate), lipid particle (reversible) (EC 6.2.1.3), encoded by FAA4 or FAA1.
- CoA + ATP + stearate → diphosphate + AMP + stearoyl-CoA in the lipid particle. fatty-acid--CoA ligase (octadecanoate), lipid particle (EC 6.2.1.3), encoded by FAA4 or FAA1.
- diphosphate + AMP + stearoyl-CoA → CoA + ATP + stearate in the lipid particle. fatty-acid--CoA ligase (octadecanoate), lipid particle (reversible) (EC 6.2.1.3), encoded by FAA4 or FAA1.
- CoA + ATP + oleate → diphosphate + AMP + oleoyl-CoA in the lipid particle. fatty-acid--CoA ligase (octadecenoate), lipid particle (EC 6.2.1.3), encoded by FAA4 or FAA1.
- diphosphate + AMP + oleoyl-CoA → CoA + ATP + oleate in the lipid particle. fatty-acid--CoA ligase (octadecenoate), lipid particle (reversible) (EC 6.2.1.3), encoded by FAA4 or FAA1.
- ATP + CoA + palmitoleate → AMP + diphosphate + palmitoleoyl-CoA(4-) in the peroxisome. fatty-acid--CoA ligase (hexadecenoate), peroxisome (EC 6.2.1.3), encoded by FAA2.
- AMP + diphosphate + palmitoleoyl-CoA(4-) → ATP + CoA + palmitoleate in the peroxisome. fatty-acid--CoA ligase (hexadecenoate), peroxisome (reversible) (EC 6.2.1.3), encoded by FAA2.
- ATP + CoA + stearate → AMP + diphosphate + stearoyl-CoA in the peroxisome. fatty-acid--CoA ligase (octadecanoate), peroxisome (EC 6.2.1.3), encoded by FAA2.
- AMP + diphosphate + stearoyl-CoA → ATP + CoA + stearate in the peroxisome. fatty-acid--CoA ligase (octadecanoate), peroxisome (reversible) (EC 6.2.1.3), encoded by FAA2.
- ATP + CoA + oleate → AMP + diphosphate + oleoyl-CoA in the peroxisome. fatty-acid--CoA ligase (octadecenoate), peroxisome (EC 6.2.1.3), encoded by FAA2.
- AMP + diphosphate + oleoyl-CoA → ATP + CoA + oleate in the peroxisome. fatty-acid--CoA ligase (octadecenoate), peroxisome (reversible) (EC 6.2.1.3), encoded by FAA2.
- ATP + CoA + arachidate → AMP + diphosphate + icosanoyl-CoA in the cell envelope. fatty-acid--CoA ligase (arachidate), cell envelope (EC 6.2.1.3), encoded by FAA3.
- AMP + diphosphate + icosanoyl-CoA → ATP + CoA + arachidate in the cell envelope. fatty-acid--CoA ligase (arachidate), cell envelope (reversible) (EC 6.2.1.3), encoded by FAA3.
- ATP + CoA + behenate → AMP + diphosphate + docosanoyl-CoA in the cell envelope. fatty-acid--CoA ligase (behenate), cell envelope (EC 6.2.1.3), encoded by FAA3.
- AMP + diphosphate + docosanoyl-CoA → ATP + CoA + behenate in the cell envelope. fatty-acid--CoA ligase (behenate), cell envelope (reversible) (EC 6.2.1.3), encoded by FAA3.
- ATP + CoA + lignoceric acid → AMP + diphosphate + tetracosanoyl-CoA in the cell envelope. fatty-acid--CoA ligase (lignoceric acid), cell envelope (EC 6.2.1.3), encoded by FAA3.
- AMP + diphosphate + tetracosanoyl-CoA → ATP + CoA + lignoceric acid in the cell envelope. fatty-acid--CoA ligase (lignoceric acid), cell envelope (reversible) (EC 6.2.1.3), encoded by FAA3.
- ATP + CoA + cerotic acid → AMP + diphosphate + hexacosanoyl-CoA in the cell envelope. fatty-acid--CoA ligase (cerotic acid), cell envelope (EC 6.2.1.3), encoded by FAA3.
- AMP + diphosphate + hexacosanoyl-CoA → ATP + CoA + cerotic acid in the cell envelope. fatty-acid--CoA ligase (cerotic acid), cell envelope (reversible) (EC 6.2.1.3), encoded by FAA3.

Genes: HFA1, BPL1, ACC1, FAA2, ACP1, MCT1, CEM1, OAR1, FAA1, FAA4, FAA3, FAS1, FAS2